MapMan bin: Protein translocation > nucleus > nucleocytoplasmic transport > nuclear pore complex (NPC) > linker subcomplex > scaffold nucleoporin (NUP93)
Species: Prasinoderma coloniale
Database: MapMan bin assignment (PLAZA 5.0)
Identifier: 23.5.1.1.3.1
Parent bin: Protein translocation > nucleus > nucleocytoplasmic transport > nuclear pore complex (NPC) > linker subcomplex

Genes assigned to this bin (1):
- PRCOL_00003855
